AMP biosynthesis via de novo pathway in Mesobacillus persicus

Class: Purine metabolism. Proteins placed by automatic annotation (unreviewed entries).

Sub-pathway: AMP from IMP
Step 1 of 2: adenylosuccinate synthase (EC 6.3.4.4). Genes: purA (SAMN05192533_11330, A0A1H8GGS2)
  IMP + L-aspartate + GTP = N(6)-(1,2-dicarboxyethyl)-AMP + GDP + phosphate + 2 H(+) [RHEA:15753]
Step 2 of 2: adenylosuccinate lyase (EC 4.3.2.2). Genes: SAMN05192533_1077 (A0A1H8CBE3)
  (2S)-2-[5-amino-1-(5-phospho-beta-D-ribosyl)imidazole-4-carboxamido]succinate = 5-amino-1-(5-phospho-beta-D-ribosyl)imidazole-4-carboxamide + fumarate [RHEA:23920]
  N(6)-(1,2-dicarboxyethyl)-AMP = fumarate + AMP [RHEA:16853]
